Molybdopterin biosynthesis in Coemansia reversa NRRL 1564

Class: Cofactor biosynthesis. Proteins placed by automatic annotation (unreviewed entries).

Member: molybdopterin molybdotransferase (EC 2.10.1.1); molybdopterin adenylyltransferase (EC 2.7.7.75). Genes: COEREDRAFT_41789 (A0A2G5BCR2)
  adenylyl-molybdopterin + molybdate = Mo-molybdopterin + AMP + H(+) [RHEA:35047]
  molybdopterin + ATP + H(+) = adenylyl-molybdopterin + diphosphate [RHEA:31331]
Member: GTP 3',8-cyclase (EC 4.1.99.22). Genes: COEREDRAFT_80027 (A0A2G5BGD7)
  GTP + AH2 + S-adenosyl-L-methionine = (8S)-3',8-cyclo-7,8-dihydroguanosine 5'-triphosphate + 5'-deoxyadenosine + L-methionine + A + H(+) [RHEA:49576]
Member: cyclic pyranopterin monophosphate synthase (EC 4.6.1.17). Genes: COEREDRAFT_80026 (A0A2G5BGC3)
  (8S)-3',8-cyclo-7,8-dihydroguanosine 5'-triphosphate = cyclic pyranopterin phosphate + diphosphate [RHEA:49580]
Other members. Genes: COEREDRAFT_83069 (A0A2G5B4T3)
